Organism: Acetobacter pasteurianus. Proteins placed by automatic annotation (unreviewed entries).

Sub-pathway: L-glutamate from L-proline
Step 2 of 2: L-glutamate gamma-semialdehyde dehydrogenase (EC 1.2.1.88); proline dehydrogenase (EC 1.5.5.2). Genes: putA (APE01nite_18830, A0A4Y3TUH6)
  L-glutamate 5-semialdehyde + NAD(+) + H2O = L-glutamate + NADH + 2 H(+) [RHEA:30235]
  L-proline + a quinone = (S)-1-pyrroline-5-carboxylate + a quinol + H(+) [RHEA:23784]

Pathway: L-proline degradation into L-glutamate (amino-acid degradation) in Acetobacter pasteurianus.
